dTDP-L-rhamnose biosynthesis

Organism: Oryza barthii
Source: ObarthiiCyc enzyme list, placed on PMN pathways by enzyme name (computationally predicted pathway/genome database)

Reactions in order:
1. D-glucopyranose 6-phosphate <=> α-D-glucopyranose 1-phosphate (EC 5.4.2.2; PHOSPHOGLUCMUT-RXN)
   enzyme: phosphoglucomutase, encoded by OBART03G31750, OBART06G14990, OBART07G12850, OBART10G04600
2. dTTP + α-D-glucopyranose 1-phosphate + H+ => dTDP-α-D-glucose + diphosphate (EC 2.7.7.24; DTDPGLUCOSEPP-RXN)
   no enzyme is linked to this step in the database
3. dTDP-α-D-glucose => H2O + dTDP-4-dehydro-6-deoxy-α-D-glucopyranose (EC 4.2.1.46; DTDPGLUCDEHYDRAT-RXN)
   enzyme: dTDP-glucose 4,6-dehydratase, encoded by OBART12G09940
4. dTDP-4-dehydro-6-deoxy-α-D-glucopyranose => dTDP-4-dehydro-β-L-rhamnose (EC 5.1.3.13; DTDPDEHYDRHAMEPIM-RXN)
   enzyme: dTDP-4-dehydrorhamnose 3,5-epimerase, encoded by OBART02G27830
5. dTDP-4-dehydro-β-L-rhamnose + NADPH + H+ => dTDP-β-L-rhamnose + NADP+ (EC 1.1.1.133; DTDPDEHYRHAMREDUCT-RXN)
   no enzyme is linked to this step in the database

Genes (6): OBART03G31750, OBART06G14990, OBART07G12850, OBART10G04600, OBART12G09940, OBART02G27830

Identifier: DTDPRHAMSYN-PWY
Pathway class: dTDP-sugar Biosynthesis
Evidence in the reference record: experimental

Summary (from the reference record of this pathway):
β-L-rhamnopyranose is a deoxysugar that functions as a building block of the glycan component of the lipopolysaccharide present in ECA, the enterobacterial common antigen, and of the O-antigens of many bacterial species [PMID 11114506, 14670712]. L-rhamnose is also a component of the plant cell wall pectic polysaccharides rhamnogalacturonan type I and rhamnogalacturonan type II and is present in diverse plant secondary metabolites including anthocyanins, flavonoids and triterpenoids. L-rhamnose has also been observed in archaebacteria. For example, it is the terminal saccharide of the tetrasaccharide attached to the surface (S)-layer glycoprotein Asn-498 of the halophilic archaeon Haloferax volcanii [PMID 22029420, 24194539, 24831810]. Some bacteria such as the actinomycete Saccharopolyspora spinosa also utilize β-L-rhamnopyranose as a component of secondary metabolites (see spinosyn A biosynthesis for an example) [PMID 11544225] [PMID 19126547]. Like most deoxysugars, β-L-rhamnopyranose is synthesized in the activated form of a nucleotide sugar - dTDP-β-L-rhamnose. However, at least in some plants, such as mung bean (Vigna radiata), both dTDP-β-L-rhamnose and UDP-β-L-rhamnose act as sugar donors for the rhamnosylation of flavonoids [PMID 13864832]. Biosynthesis starts with α-D-glucopyranose 1-phosphate, which is activated by dTTP and converted to dTDP-4-dehydro-6-deoxy-α-D-glucopyranose in two steps. The first enzyme of the pathway, RmlA (RfbA) (EC 2.7.7.24), catalyzes the transfer of a thymidylmonophosphate nucleotide to α-D-glucopyranose 1-phosphate [PMID 11053865]. The second enzyme, RmlB (EC 4.2.1.46), catalyzes the oxidation of the C4 hydroxyl group of the sugar, followed by dehydration [PMID 10666612, 11243820]. These two steps are common in the synthesis of many modified sugars used for O-antigen synthesis (see superpathway of dTDP-glucose-derived O-antigen building blocks biosynthesis). dTDP-4-dehydro-6-deoxy-α-D-glucopyranose is then converted to dTDP-4-dehydro-β-L-rhamnose by the action of RmlC (EC 5.1.3.13) [PMID 10089454, 10802738]. In most organisms this enzyme only participates in β-L-rhamnopyranose production, although in some streptomyces species it also participates in synthesis of dTDP-4-O-demethyl-β-L-noviose (see dTDP-4-O-demethyl-β-L-noviose biosynthesis) [PMID 15752721]. The final enzyme of this pathway, EC 1.1.1.133, dTDP-4-dehydrorhamnose reductase, reduces the carbon at the 4th position, resulting in β-L-rhamnopyranose [PMID 10666586]. The pathway is ubiquitous and highly conserved in both Gram-positive and Gram-negative bacteria. It is also found in plants, fungi, and lower eukaryotes [PMID 27009306]. The last two enzymatic activities (epimerase and reductase) are performed in plants by one bifunctional enzyme, NRS/ER [PMID 15020741].
